UDP-N-acetyl-alpha-D-glucosamine biosynthesis in Roseivivax lentus

Class: Nucleotide-sugar biosynthesis. Proteins placed by automatic annotation (unreviewed entries).

Sub-pathway: UDP-N-acetyl-alpha-D-glucosamine from N-acetyl-alpha-D-glucosamine 1-phosphate
Step 1 of 1: UDP-N-acetylglucosamine diphosphorylase (EC 2.7.7.23); glucosamine-1-phosphate N-acetyltransferase (EC 2.3.1.157). Genes: glmU (SAMN05421759_102469, A0A1N7L8D8)
  N-acetyl-alpha-D-glucosamine 1-phosphate + UTP + H(+) = UDP-N-acetyl-alpha-D-glucosamine + diphosphate [RHEA:13509]
  alpha-D-glucosamine 1-phosphate + acetyl-CoA = N-acetyl-alpha-D-glucosamine 1-phosphate + CoA + H(+) [RHEA:13725]
